Riboflavin biosynthesis in Nonlabens arenilitoris

Class: Cofactor biosynthesis. Proteins placed by automatic annotation (unreviewed entries).

Sub-pathway: 2-hydroxy-3-oxobutyl phosphate from D-ribulose 5-phosphate
Step 1 of 1: 3,4-dihydroxy-2-butanone-4-phosphate synthase (EC 4.1.99.12). Genes: ribB (BST92_14380, A0A2S7UDL7)
  D-ribulose 5-phosphate = (2S)-2-hydroxy-3-oxobutyl phosphate + formate + H(+) [RHEA:18457]

Sub-pathway: 5-amino-6-(D-ribitylamino)uracil from GTP
Step 2 of 4: diaminohydroxyphosphoribosylaminopyrimidine deaminase (EC 3.5.4.26); 5-amino-6-(5-phosphoribosylamino)uracil reductase (EC 1.1.1.193). Genes: BST92_00520 (A0A2S7U7Z3)
  2,5-diamino-6-hydroxy-4-(5-phosphoribosylamino)-pyrimidine + H2O + H(+) = 5-amino-6-(5-phospho-D-ribosylamino)uracil + NH4(+) [RHEA:21868]
  5-amino-6-(5-phospho-D-ribitylamino)uracil + NADP(+) = 5-amino-6-(5-phospho-D-ribosylamino)uracil + NADPH + H(+) [RHEA:17845]

Sub-pathway: riboflavin from 2-hydroxy-3-oxobutyl phosphate and 5-amino-6-(D-ribitylamino)uracil
Step 1 of 2: 6,7-dimethyl-8-ribityllumazine synthase (EC 2.5.1.78). Genes: ribH (BST92_00180, A0A2S7U7B6)
  (2S)-2-hydroxy-3-oxobutyl phosphate + 5-amino-6-(D-ribitylamino)uracil = 6,7-dimethyl-8-(1-D-ribityl)lumazine + phosphate + 2 H2O + H(+) [RHEA:26152]
